Pathway: Nucleotide excision repair - Bradyrhizobium commune
KEGG pathway bcou03420
Organism: Bradyrhizobium commune (Prokaryotes > Bacteria > Alphaproteobacteria > Bradyrhizobium)
Derived from the reference map by orthology, which does not show that the pathway is active here.
Class: Genetic Information Processing > Replication and repair

[Genes]
  IC761_25885: DEAD/DEAH box helicase [K03723; EC 5.6.2.4]
  mfd (IC761_17860): transcription-repair coupling factor [K03723; EC 5.6.2.4]
  uvrA (IC761_17485): excinuclease ABC subunit UvrA [K03701]
  uvrB (IC761_31280): excinuclease ABC subunit UvrB [K03702]
  uvrC (IC761_31530): excinuclease ABC subunit UvrC [K03703]
  IC761_09240: UvrD-helicase domain-containing protein [K03657; EC 5.6.2.4]
  IC761_14240: ATP-dependent helicase [K03657; EC 5.6.2.4]
  polA (IC761_03975): DNA polymerase I [K02335; EC 2.7.7.7]
  ligA (IC761_09030): NAD-dependent DNA ligase LigA [K01972; EC 6.5.1.2]
